# Propanoate metabolism - Corynebacterium kefirresidentii
KEGG pathway ckf00640
Organism: Corynebacterium kefirresidentii (Prokaryotes > Bacteria > Actinomycetota > Corynebacterium)
Projected from a reference pathway through KEGG orthologs, so not all of it need apply to this organism.
Class: Metabolism > Carbohydrate metabolism

Reactions
Propanoyl-CoA => (S)-Methylmalonyl-CoA. ATP + Propanoyl-CoA + HCO3- <=> ADP + Orthophosphate + (S)-Methylmalonyl-CoA (R01859, EC 6.4.1.3). Catalysed by acetyl-CoA/propionyl-CoA/long-chain acyl-CoA carboxylase, biotin carboxylase, biotin carboxyl carrier protein: I6I12_09975, I6I12_10170; propionyl-CoA/long-chain acyl-CoA carboxylase carboxyl transferase subunit: I6I12_10130; acyl-CoA carboxylase epsilon subunit: I6I12_10135.
Oxaloacetate + Propanoyl-CoA <=> 2-Methylcitrate. 2-Methylcitrate + CoA <=> Propanoyl-CoA + Oxaloacetate + H2O (R00931, EC 2.3.3.5). Catalysed by 2-methylcitrate synthase: I6I12_10220.
2-Methylcitrate => (Z)-But-2-ene-1,2,3-tricarboxylate. 2-Methylcitrate <=> (Z)-But-2-ene-1,2,3-tricarboxylate + H2O (R04424, EC 4.2.1.79). Catalysed by 2-methylcitrate dehydratase: I6I12_10230.
(2S,3R)-3-Hydroxybutane-1,2,3-tricarboxylate <=> Succinate. (2S,3R)-3-Hydroxybutane-1,2,3-tricarboxylate <=> Pyruvate + Succinate (R00409, EC 4.1.3.30). Catalysed by methylisocitrate lyase: prpB (I6I12_10225).
Propanoyl phosphate <=> Propanoyl-CoA. Propanoyl-CoA + Orthophosphate <=> Propanoyl phosphate + CoA (R00921, EC 2.3.1.8). Catalysed by phosphate acetyltransferase: pta (I6I12_02285).
2-Oxobutanoate <=> Propanoyl-CoA. 2-Oxobutanoate + CoA <=> Propanoyl-CoA + Formate (R06987, EC 2.3.1.54). Catalysed by formate C-acetyltransferase: pflB (I6I12_03245).
Enzyme N6-(dihydrolipoyl)lysine => Enzyme N6-(lipoyl)lysine. Enzyme N6-(dihydrolipoyl)lysine + NAD+ <=> Enzyme N6-(lipoyl)lysine + NADH + H+ (R07618, EC 1.8.1.4). Catalysed by dihydrolipoyl dehydrogenase: lpdA (I6I12_11515).
Propanoate <=> Propanoyl phosphate. ATP + Propanoate <=> ADP + Propanoyl phosphate (R01353, EC 2.7.2.1). Catalysed by acetate kinase: I6I12_02290.
Propenoyl-CoA => Propanoyl-CoA. Propanoyl-CoA + NADP+ <=> Propenoyl-CoA + NADPH + H+ (R00919, EC 1.3.1.-). Catalysed by acrylyl-CoA reductase (NADPH): I6I12_01340.
beta-Alanine <=> 3-Oxopropanoate. beta-Alanine + 2-Oxoglutarate <=> 3-Oxopropanoate + L-Glutamate (R00908, EC 2.6.1.19). Catalysed by 4-aminobutyrate aminotransferase / (S)-3-amino-2-methylpropionate transaminase / 5-aminovalerate transaminase: gabT (I6I12_00485).
Acetyl-CoA => Malonyl-CoA. ATP + Acetyl-CoA + HCO3- <=> ADP + Orthophosphate + Malonyl-CoA (R00742, EC 6.4.1.2). Catalysed by acetyl-CoA carboxylase, biotin carboxylase subunit: accC (I6I12_04135); acetyl-CoA carboxylase biotin carboxyl carrier protein: accB (I6I12_04130); acetyl-CoA/propionyl-CoA/long-chain acyl-CoA carboxylase, biotin carboxylase, biotin carboxyl carrier protein: I6I12_09975, I6I12_10170.
2-Hydroxybutanoic acid <=> 2-Oxobutanoate. 2-Hydroxybutanoic acid + NAD+ <=> 2-Oxobutanoate + NADH + H+ (R01000, EC 1.1.1.27). Catalysed by L-lactate dehydrogenase: I6I12_01635.

Modules complete in this genome
Methylcitrate cycle (M00982)
